Organism: Elaeis guineensis
Source: MapMan bin assignment (PLAZA 5.0)

Genes assigned to this bin (5):
p5.00_sc00131_p0017 p5.00_sc00020_p0161 p5.00_sc00004_p0429 p5.00_sc00096_p0029 p5.00_sc04542_p0001

MapMan bin: Chromatin organisation > post-translational histone modification > histone lysine methylation > histone methylation reader activities > histone H3K36 methylation reader (EML)
Identifier: 12.3.3.9.2
Parent bin: Chromatin organisation > post-translational histone modification > histone lysine methylation > histone methylation reader activities
